Glycine biosynthesis in Ureibacillus manganicus DSM 26584

Class: Amino-acid biosynthesis. Proteins placed by automatic annotation (unreviewed entries).

Sub-pathway: glycine from L-serine
Step 1 of 1: glycine hydroxymethyltransferase (EC 2.1.2.1). Genes: glyA (CD29_02065, A0A0A3I5T8)
  (6R)-5,10-methylene-5,6,7,8-tetrahydrofolate + glycine + H2O = (6S)-5,6,7,8-tetrahydrofolate + L-serine [RHEA:15481]
